Galactose metabolism in Vagococcus humatus

Class: Carbohydrate metabolism. Proteins placed by automatic annotation (unreviewed entries).

Member: UDP-glucose 4-epimerase (EC 5.1.3.2). Genes: galE (C7P63_02135, A0A3R9YKL9)
  UDP-alpha-D-glucose = UDP-alpha-D-galactose [RHEA:22168]
